Organism: Aspergillus cristatus. Proteins placed by automatic annotation (unreviewed entries).

Other members. Genes: SI65_06713 (A0A1E3BAE3)

Pathway: ergot alkaloid biosynthesis (alkaloid biosynthesis) in Aspergillus cristatus.
